# Predicted complex MAPK11-MAPKAPK2
Organism: Homo sapiens
Complex Portal accession: CPX-25123

Components:
MAPKAPK2 (MAP kinase-activated protein kinase 2, UniProt P49137)
MAPK11 (Mitogen-activated protein kinase 11, UniProt Q15759)

hu.MAP: huMAP3_07206.1
Evidence: machine learning method evidence used in automatic assertion (ECO:0008004)